A KEGG organism pathway
Organism: Mustela lutreola (European mink) (Eukaryotes > Animals > Mammals > Carnivora)
Genes are placed on KEGG's reference pathway by orthology. The organism may not use every step.

## Reaction sequence 1
Step 1: Propanoyl-CoA => (S)-Methylmalonyl-CoA. ATP + Propanoyl-CoA + HCO3- <=> ADP + Orthophosphate + (S)-Methylmalonyl-CoA (R01859, EC 6.4.1.3). Catalysed by propionyl-CoA carboxylase alpha subunit: PCCA (131813455); propionyl-CoA carboxylase beta subunit: PCCB (131824572).
Step 2: (S)-Methylmalonyl-CoA => (R)-Methylmalonyl-CoA. (R)-Methylmalonyl-CoA <=> (S)-Methylmalonyl-CoA (R02765, EC 5.1.99.1). Catalysed by methylmalonyl-CoA/ethylmalonyl-CoA epimerase: MCEE (131835709).
Step 3: (R)-Methylmalonyl-CoA <=> Succinyl-CoA (R00833, EC 5.4.99.2). Catalysed by methylmalonyl-CoA mutase: MMUT (131834076).

## Reaction sequence 2 (genes listed for only part of it)
Step 1: D-Ribulose 1,5-bisphosphate => 2-Phosphoglycolate + 3-Phospho-D-glycerate. Reaction R03140. No gene is listed for this step.
Step 2: 2-Phosphoglycolate => Glycolate. 2-Phosphoglycolate + H2O <=> Glycolate + Orthophosphate (R01334, EC 3.1.3.18). Catalysed by phosphoglycolate phosphatase: PGP (131819133).
Step 3: Glycolate + Oxygen <=> Glyoxylate + Hydrogen peroxide (R00475, EC 1.1.3.15). Catalysed by (S)-2-hydroxy-acid oxidase: HAO1 (131808065), HAO2 (131809839).
Step 4: Hydrogen peroxide => Oxygen. 2 Hydrogen peroxide <=> Oxygen + 2 H2O (R00009, EC 1.11.1.6). Catalysed by catalase: CAT (131811221).
Step 5: From the product of step 3: Glyoxylate + L-Glutamate => 2-Oxoglutarate + Glycine. Glycine + 2-Oxoglutarate <=> Glyoxylate + L-Glutamate (R00372, EC 2.6.1.44). Catalysed by alanine-glyoxylate transaminase / serine-glyoxylate transaminase / serine-pyruvate transaminase: AGXT (131827257).
- Alternative to step 5: Glyoxylate => Glycine. L-Alanine + Glyoxylate <=> Pyruvate + Glycine (R00369, EC 2.6.1.44). Catalysed by alanine-glyoxylate transaminase / serine-glyoxylate transaminase / serine-pyruvate transaminase: AGXT.
Step 6: Glycine => L-Serine. 5,10-Methylenetetrahydrofolate + Glycine + H2O <=> Tetrahydrofolate + L-Serine (R00945, EC 2.1.2.1). Catalysed by glycine hydroxymethyltransferase: SHMT2 (131838567), SHMT1 (131816749).
Step 7: L-Serine + Glyoxylate <=> Hydroxypyruvate + Glycine (R00588, EC 2.6.1.45). Catalysed by alanine-glyoxylate transaminase / serine-glyoxylate transaminase / serine-pyruvate transaminase: AGXT.
Step 8: Hydroxypyruvate => D-Glycerate. D-Glycerate + NAD+ <=> Hydroxypyruvate + NADH + H+ (R01388, EC 1.1.1.81). Catalysed by glyoxylate/hydroxypyruvate reductase: GRHPR (131812206). Alternatively: D-Glycerate + NADP+ <=> Hydroxypyruvate + NADPH + H+ (R01392, EC 1.1.1.79, 1.1.1.81). Catalysed by glyoxylate/hydroxypyruvate reductase: GRHPR.
Step 9: D-Glycerate => 3-Phospho-D-glycerate. Reaction R01514. No gene is listed for this step.
Step 10: From the product of step 7: Glycine => Ammonia. Glycine + Tetrahydrofolate + NAD+ <=> 5,10-Methylenetetrahydrofolate + Ammonia + CO2 + NADH + H+ (R01221, EC 1.4.1.27). Catalysed by glycine cleavage system P protein (glycine dehydrogenase): GLDC (131812233); dihydrolipoyl dehydrogenase: DLD (131829233); glycine cleavage system T protein (aminomethyltransferase): AMT (131823930); glycine cleavage system H protein: GCSH (131817486).

## Reaction sequence 3 (genes listed for only part of it)
Step 1: Acetyl-CoA + Oxaloacetate <=> Citrate. Citrate + CoA <=> Acetyl-CoA + H2O + Oxaloacetate (R00351, EC 2.3.3.1). Catalysed by citrate synthase: 131838599.
Step 2: Citrate <=> cis-Aconitate. Citrate <=> cis-Aconitate + H2O (R01325, EC 4.2.1.3). Catalysed by aconitate hydratase: ACO2 (131839531), ACO1 (131812516).
Step 3: cis-Aconitate <=> Isocitrate. Isocitrate <=> cis-Aconitate + H2O (R01900, EC 4.2.1.3). Catalysed by aconitate hydratase: ACO2, ACO1.
Step 4: Isocitrate => Glyoxylate. Reaction R00479. No gene is listed for this step.
Step 5: Acetyl-CoA + Glyoxylate => (S)-Malate. Reaction R00472 or R00473 then R10612. No gene is listed for this step.
Step 6: (S)-Malate <=> Oxaloacetate. (S)-Malate + NAD+ <=> Oxaloacetate + NADH + H+ (R00342, EC 1.1.1.37). Catalysed by malate dehydrogenase: MDH1 (131840193); malate dehydrogenase: MDH2 (131819795), 131834614.

## Further reactions
- Acetyl-CoA => Acetoacetyl-CoA. 2 Acetyl-CoA <=> CoA + Acetoacetyl-CoA (R00238, EC 2.3.1.9). Catalysed by acetyl-CoA C-acetyltransferase: ACAT1 (131835307), ACAT2 (131833403).
- (2S)-Ethylmalonyl-CoA <=> (2R)-Ethylmalonyl-CoA (R09979, EC 5.1.99.1). Catalysed by methylmalonyl-CoA/ethylmalonyl-CoA epimerase: MCEE.
- Glycolate <=> Glyoxylate. Glycolate + NADP+ <=> Glyoxylate + NADPH + H+ (R00465, EC 1.1.1.79). Catalysed by glyoxylate/hydroxypyruvate reductase: GRHPR.
- L-Glutamate => L-Glutamine. ATP + L-Glutamate + Ammonia <=> ADP + Orthophosphate + L-Glutamine (R00253, EC 6.3.1.2). Catalysed by glutamine synthetase: GLUL (131814422), 131825500.
- Hydroxypyruvate <=> 2-Hydroxy-3-oxopropanoate (R01394, EC 5.3.1.22). Catalysed by hydroxypyruvate isomerase: HYI (131808891).
- D-Glycerate => 2-Phospho-D-glycerate. D-Glycerate + ATP <=> 2-Phospho-D-glycerate + ADP (R08572, EC 2.7.1.165). Catalysed by glycerate 2-kinase: GLYCTK (131824001).
- Acetate => Acetyl-CoA. ATP + Acetate + CoA <=> AMP + Diphosphate + Acetyl-CoA (R00235, EC 6.2.1.1). Catalysed by acetyl-CoA synthetase: ACSS2 (131807802), ACSS1 (131808251).
- 4-Hydroxy-2-oxoglutarate <=> Pyruvate + Glyoxylate (R00470, EC 4.1.3.16). Catalysed by 4-hydroxy-2-oxoglutarate aldolase: HOGA1 (131828583).
- N-Formylderivatives => Formate. L-Formylkynurenine + H2O <=> Formate + L-Kynurenine (R01959, EC 3.5.1.9). Catalysed by arylformamidase: AFMID (131817065).

## Compounds on the reference map, across all species
Oxygen; CO2; Ammonia; Pyruvate; Acetyl-CoA; L-Glutamate; 2-Oxoglutarate; Hydrogen peroxide; Acetate; Oxaloacetate; Glycine; Succinate; Glyoxylate; Formate; L-Glutamine; L-Serine; Succinyl-CoA; Propanoyl-CoA; Glycerone phosphate; Butanoyl-CoA; (S)-Malate; Citrate; Glycolate; Hydroxypyruvate; 3-Phospho-D-glycerate; Oxalate; D-Glycerate; Glycolaldehyde; Isocitrate; Oxalyl-CoA; Acetoacetyl-CoA; cis-Aconitate; meso-Tartaric acid; 2-Phospho-D-glycerate; (S)-Methylmalonyl-CoA; Formyl-CoA; Crotonoyl-CoA; Pentanoyl-CoA; (R,R)-Tartaric acid; Dihydroxyfumarate; 2-Phosphoglycolate; 4-Hydroxy-2-oxoglutarate; 2-Hydroxy-3-oxopropanoate; D-Ribulose 1,5-bisphosphate; (R)-Methylmalonyl-CoA; Ethylene glycol; Mesaconate; 3-Ethylmalate; 3-Oxalomalate; 3-Propylmalate; Formyl phosphate; 2-Hydroxy-3-oxoadipate; 2-Hydroxy-3-oxosuccinate; trans-2,3-Epoxysuccinate; (R)-3-Hydroxybutanoyl-CoA; L-threo-3-Methylaspartate; L-Malyl-CoA; L-erythro-3-Methylmalyl-CoA; 2-Methylfumaryl-CoA; N-Formylderivatives; (2S)-Ethylmalonyl-CoA; (2S)-Methylsuccinyl-CoA; (2R)-Ethylmalonyl-CoA; D-Ribulose 1-phosphate

The pathway described above: Glyoxylate and dicarboxylate metabolism - Mustela lutreola (European mink)
KEGG pathway mlk00630
Class: Metabolism > Carbohydrate metabolism

## Modules complete in this genome
- Propanoyl-CoA metabolism, propanoyl-CoA => succinyl-CoA (M00741)
- Glycine cleavage system (M00621)

## Related pathways
- Glycolysis / Gluconeogenesis; Citrate cycle (TCA cycle); Pentose phosphate pathway; Ascorbate and aldarate metabolism; Fatty acid degradation; Purine metabolism; Alanine, aspartate and glutamate metabolism; Glycine, serine and threonine metabolism; Pyruvate metabolism; Vitamin B6 metabolism; Nitrogen metabolism
